MapMan bin: Multi-process regulation > Programmed Cell Death (PCD) system > LSD-interacting PCD regulatory protein (GILP)
Species: Triticum dicoccoides
Database: MapMan bin assignment (PLAZA 5.0)
Identifier: 27.2.2
Parent bin: Multi-process regulation > Programmed Cell Death (PCD) system

Genes assigned to this bin (2):
- TRIDC2BG010690
- TRIDC2AG008870
